Selenocysteinyl-tRNA(Sec) biosynthesis in Mycobacterium bourgelatii

Class: Aminoacyl-tRNA biosynthesis. Proteins placed by automatic annotation (unreviewed entries).

Sub-pathway: L-seryl-tRNA(Sec) from L-serine and tRNA(Sec)
Step 1 of 1: serine--tRNA ligase (EC 6.1.1.11). Genes: serS (MBOU_56340, A0A7I9YYE9)
  tRNA(Ser) + L-serine + ATP = L-seryl-tRNA(Ser) + AMP + diphosphate + H(+) [RHEA:12292]
  tRNA(Sec) + L-serine + ATP = L-seryl-tRNA(Sec) + AMP + diphosphate + H(+) [RHEA:42580]

Sub-pathway: selenocysteinyl-tRNA(Sec) from L-seryl-tRNA(Sec) (bacterial route)
Step 1 of 1: L-seryl-tRNA(Sec) selenium transferase (EC 2.9.1.1). Genes: selA (MBOU_31840, A0A7I9YRC8)
  L-seryl-tRNA(Sec) + selenophosphate + H(+) = L-selenocysteinyl-tRNA(Sec) + phosphate [RHEA:22728]
